Organism: Mus musculus (translated from human by orthology)
Modification: methylation

Substrates and sites (the sources may list a subunit or partner of the modifying enzyme):
1. Elavl1: Arg217 [HPRD, dbPTM; PMID 12237300]
2. Elavl4: Arg243 [dbPTM; PMID 16508003]
3. Ep300: Arg581 [dbPTM; PMID 11701890]; Arg604 [dbPTM; PMID 11701890]; Arg2143 [dbPTM; PMID 15731352]
4. H3-3a; H3-3b: Arg18 [dbPTM; PMID 15345777, 15471871, 16497732]
5. H3c1; H3c8; H3c10; H3c11: Arg18 [dbPTM; PMID 15345777, 15471871, 16497732]
6. H3c2; H3c3; H3c4; H3c6; H3c7; H3c13; H3c14; H3c15: Arg18 [dbPTM; PMID 15345777, 15471871, 16497732]
7. Pabpc1: Arg455 [HPRD; PMID 11850402]; Arg460 [HPRD; PMID 11850402]
8. Smarcc1: Arg1064 [SIGNOR; PMID 24434208]

Enzyme: Carm1
Protein name: Histone-arginine methyltransferase CARM1